A KEGG organism pathway
Organism: Leminorella grimontii (Prokaryotes > Bacteria > Enterobacteria > Leminorella)
The steps and any description are KEGG's general ones. This genome's genes are matched to them by orthology.
Only part of this genome's gene assignments is listed here.

Reactions:
* Trinitrotoluene => 4-Hydroxylamino-2,6-dinitrotoluene. Trinitrotoluene + 2 NADPH + 2 H+ <=> 4-Hydroxylamino-2,6-dinitrotoluene + 2 NADP+ + H2O (R08014, EC 1.-.-.-). Catalysed by nitroreductase: nfsA (V8L73_08625).
* 2,4-Diamino-6-nitrotoluene <=> 2,4-Diamino-6-hydroxylaminotoluene (R08034, EC 1.12.99.6). Catalysed by hydrogenase small subunit: hybO (V8L73_17640).
* Trinitrotoluene => 4-Hydroxylamino-2,6-dinitrotoluene. Trinitrotoluene + 2 NADH + 2 H+ <=> 4-Hydroxylamino-2,6-dinitrotoluene + 2 NAD+ + H2O (R08017, EC 1.-.-.-). Catalysed by nitroreductase: nfsA.
* Trinitrotoluene => 2-Hydroxylamino-4,6-dinitrotoluene. Trinitrotoluene + 2 NADH + 2 H+ <=> 2-Hydroxylamino-4,6-dinitrotoluene + 2 NAD+ + H2O (R08042, EC 1.-.-.-). Catalysed by nitroreductase: nfsA.

The pathway described above: Nitrotoluene degradation - Leminorella grimontii
KEGG pathway lgb00633
Class: Metabolism > Xenobiotics biodegradation and metabolism
